A KEGG organism pathway
Organism: Leptospira borgpetersenii L550 (Prokaryotes > Bacteria > Spirochaetota > Leptospira)
Genes are placed on KEGG's reference pathway by orthology. The organism may not use every step.

Reactions
L-Aspartate => 4-Phospho-L-aspartate. ATP + L-Aspartate <=> ADP + 4-Phospho-L-aspartate (R00480, EC 2.7.2.4). Catalysed by aspartate kinase: lysC (LBL_2541).
Sulfate => Adenylyl sulfate. ATP + Sulfate <=> Diphosphate + Adenylyl sulfate (R00529, EC 2.7.7.4). Catalysed by sulfate adenylyltransferase subunit 1: cysN (LBL_0231); sulfate adenylyltransferase subunit 2: cysH-2 (LBL_0230).
Pyruvate + L-Aspartate 4-semialdehyde => (2S,4S)-4-Hydroxy-2,3,4,5-tetrahydrodipicolinate. L-Aspartate 4-semialdehyde + Pyruvate <=> (2S,4S)-4-Hydroxy-2,3,4,5-tetrahydrodipicolinate + H2O (R10147, EC 4.3.3.7). Catalysed by 4-hydroxy-tetrahydrodipicolinate synthase: dapA (LBL_0911).
(2S,4S)-4-Hydroxy-2,3,4,5-tetrahydrodipicolinate => 2,3,4,5-Tetrahydrodipicolinate. 2,3,4,5-Tetrahydrodipicolinate + NAD+ + H2O <=> (2S,4S)-4-Hydroxy-2,3,4,5-tetrahydrodipicolinate + NADH + H+ (R04198, EC 1.17.1.8). Catalysed by 4-hydroxy-tetrahydrodipicolinate reductase: dapB (LBL_0912).
(2S,4S)-4-Hydroxy-2,3,4,5-tetrahydrodipicolinate => 2,3,4,5-Tetrahydrodipicolinate. 2,3,4,5-Tetrahydrodipicolinate + NADP+ + H2O <=> (2S,4S)-4-Hydroxy-2,3,4,5-tetrahydrodipicolinate + NADPH + H+ (R04199, EC 1.17.1.8). Catalysed by 4-hydroxy-tetrahydrodipicolinate reductase: dapB.

Other genes on the map
asd (LBL_4269): Aspartate-semialdehyde dehydrogenase [K00133; EC 1.2.1.11]

This pathway is Monobactam biosynthesis - Leptospira borgpetersenii L550.
KEGG pathway lbl00261
Class: Metabolism > Biosynthesis of other secondary metabolites

Monobactams are beta-lactam antibiotics containing a monocyclic beta-lactam nucleus, which is structurally different from penicillin and cephalosporin core structures with another fused ring. This diagram shows biosynthesis of nocardicin A, a naturally occurring monobactam, via the pentapeptide formed by condensation of L-4-hydroxyphenylglycine (L-pHPG), L-arginine and L-serine. Other naturally occurring monobactams are also shown but the biosynthetic pathway is not yet fully characterized. Sulfazecin and other 3-aminomonobactamic acid derivatives are derived from serine or threonine, and tabtoxinine-beta-lactam is a phytotoxin. Aztreonam, a synthetic monobactam originally isolated as SQ 26,180 from Chromobacterium violaceum, is the first clinically used monobactam.
